Organism: Canis lupus familiaris

Receptors in cell-cell communication lists:
1. ACKR1: listed by ConnectomeDB2025; inferred from the human pair; PMID 12081195, 13679391, 15358176, 17416748
2. ACKR2: listed by ConnectomeDB2025; inferred from the human pair; PMID 25297873, 9405404
3. CCR1: listed by ConnectomeDB2025; inferred from the human pair; PMID 11116158, 12270118, 14637022, 9289016, 9624164
4. CCR10: listed by ConnectomeDB2025; inferred from the human pair; PMID 9364936
5. CCR3 (C-C chemokine receptor type 3): listed by ConnectomeDB2025; inferred from the human pair; PMID 8642344, 9289016
6. CCR4 (C-C chemokine receptor type 4): listed by ConnectomeDB2025; inferred from the human pair; PMID 12270118, 8573157
7. CCR5 (C-C chemokine receptor type 5): listed by ConnectomeDB2025; inferred from the human pair; PMID 10318947, 10477718, 11116158, 11700073, 14637022, 8663314, 9289016
8. CCRL2: listed by ConnectomeDB2025; inferred from the human pair; PMID 18397265
9. DPP4: listed by ConnectomeDB2025; inferred from the human pair; PMID 9516414
10. GPR75: listed by ConnectomeDB2025; inferred from the human pair; PMID 17001303
11. SDC1: listed by ConnectomeDB2025; inferred from the human pair; PMID 14637022
12. SDC4: listed by ConnectomeDB2025; inferred from the human pair; PMID 14637022

Ligand: CCL5
Protein name: C-C motif chemokine 5